Carbohydrate-active enzymes of one genome, by CAZy family (locus or protein name [GenBank protein]).
Glycoside Hydrolases (GH) in 13 proteins; GlycosylTransferases (GT) in 29 proteins; Carbohydrate Esterases (CE) in 2 proteins; Carbohydrate-Binding Modules (CBM) in 4 proteins

GH3
  ERS450003_00032 (NagZ) [CKG70229.1]
GH19
  ERS450003_01430 [CKH09673.1]
GH23
  ERS450003_00160 (SlT) [CKG74325.1]
  ERS450003_00850 (MltF) [CKG93872.1]
  ERS450003_00232 (EmtA) [CKG76231.1]
GH24
  ERS450003_01306 [CKH06656.1]
  ERS450003_00663 [CKG88643.1]
GH77
  ERS450003_01369 (MalQ) [CKH08127.1]
GH102
  ERS450003_00968 (MltA) [CKG97427.1]
GH108
  ERS450003_01033 [CKG99227.1]
GHnc
  ERS450003_00545 (YceG) [CKG85354.1]
GT2
  ERS450003_01599 (LgtD) [CKH13959.1]
  ERS450003_01194 (PimF) [CKH03652.1]
  ERS450003_01193 [CKH03630.1]
  ERS450003_00368 (LgtF) [CKG80164.1]
GT4
  ERS450003_01191 (TagE) [CKH03558.1]
GT5
  ERS450003_01373 (GlgA) [CKH08219.1]
GT8
  ERS450003_01418 (GspA) [CKH09390.1]
  ERS450003_00825 (LgtC) [CKG93164.1]
GT9
  ERS450003_01780 (RfaF) [CKH18748.1]
  ERS450003_00484 (WaaQ) [CKG83571.1]
GT19
  ERS450003_01824 (LpxB) [CKH20085.1]
GT25
  ERS450003_01192 [CKH03588.1]
  ERS450003_00226 (LpsA) [CKG76116.1]
  ERS450003_00457 (Lic2A) [CKG82725.1]
  ERS450003_00239 (Lex1_2) [CKG76413.1]
GT28
  ERS450003_01752 (MurG) [CKH17935.1]
GT30
  ERS450003_00369 (WaaA) [CKG80204.1]
GT35
  ERS450003_01374 (GlgP) [CKH08245.1]
GT41
  ERS450003_01618 (Hmw2c_2) [CKH14421.1]
  ERS450003_01210 (Hmw2c_1) [CKH04095.1]
GT42
  ERS450003_00723 (Lex1_3) [CKG90188.1]
  ERS450003_00124 (Lex1_1) [CKG73273.1]
GT51
  ERS450003_00158 (PbpD) (fragment) [CKG74268.1]
  ERS450003_00564 (MrcA) [CKG85850.1]
  ERS450003_01165 (MrcB) [CKH02904.1]
GT52
  ERS450003_01190 (LsT) [CKH03526.1]
GT119
  ERS450003_01753 (FtsW) [CKH17976.1]
  ERS450003_01113 (MrdB) [CKH01497.1]
GTnc
  ERS450003_01402 (fragment) [CKH09031.1]
CE9
  ERS450003_00945 (NagA) [CKG96870.1]
CE11
  ERS450003_01746 (LpxC) [CKH17778.1]
CBM48+GH13
  ERS450003_01371 (GlgX) [CKH08176.1]
  ERS450003_01370 (GlgB) [CKH08150.1]
CBM50
  ERS450003_00321 (Nlpd_1) [CKG78698.1]
CBM50+CBM50
  ERS450003_01076 (AmiB) [CKH00395.1]

Together, these records describe Haemophilus influenzae NCTC8143.